Organism: Erigeron canadensis
Source: MapMan bin assignment (PLAZA 5.0)

Phosphatidate (33):
ECA233G3620, ECA238G2169, ECA247G0639, ECA247G2989, ECA233G3957, ECA236G0171, ECA247G4097, ECA240G3573, ECA247G1271, ECA240G1902, ECA232G3303, ECA236G3833, ECA246G0019, ECA246G4019, ECA234G0028, ECA233G5747, ECA236G2309, ECA236G3279, ECA238G3100, ECA248G1266, ECA238G3803, ECA232G1352, ECA232G1245, ECA247G1796, ECA238G4078,
ECA240G0700, ECA236G1890, ECA232G2900, ECA232G1827, ECA234G4548, ECA240G3299, ECA234G1211, ECA240G4732

Diacylglycerol (8):
ECA232G0564, ECA232G1441, ECA233G2002, ECA233G4971, ECA234G2071, ECA238G3855, ECA246G3280, ECA246G5139

Triacylglycerol (8):
ECA238G3768, ECA234G0407, ECA232G2274, ECA246G2714, ECA234G1007, ECA247G2688, ECA238G1532, ECA234G2403

Phosphatidylethanolamine (25):
ECA232G3004, ECA232G3768, ECA232G4877, ECA233G1798, ECA233G5252, ECA233G6112, ECA234G1667, ECA234G2542, ECA234G2739, ECA234G3030, ECA236G0859, ECA236G2397, ECA236G3950, ECA238G1118, ECA238G1591, ECA238G1707, ECA240G0392, ECA240G1463, ECA240G1941, ECA246G2468, ECA246G4277, ECA247G0468, ECA247G1868, ECA247G3605, ECA248G3958

Phosphatidylcholine (14):
ECA232G0753, ECA232G2022, ECA232G2164, ECA232G3768, ECA233G1009, ECA233G5252, ECA233G5405, ECA238G1163, ECA238G1707, ECA238G4024, ECA240G2461, ECA246G0776, ECA246G0929, ECA246G2580

Phosphatidylserine (2):
ECA233G3005, ECA246G4421

Phosphatidylglycerol (10):
ECA233G1750, ECA170G0004, ECA236G1715, ECA233G4192, ECA236G2612, ECA246G3214, ECA238G1554, ECA100G0002, ECA236G3830, ECA240G1428

Cardiolipin (3):
ECA232G2227, ECA248G3788, ECA246G0823

MapMan bin: Lipid metabolism > glycerolipid biosynthesis
Identifier: 5.2
Parent bin: Lipid metabolism
Child terms with annotated genes: Lipid metabolism > glycerolipid biosynthesis > phosphatidate (33); Lipid metabolism > glycerolipid biosynthesis > diacylglycerol (8); Lipid metabolism > glycerolipid biosynthesis > triacylglycerol (8); Lipid metabolism > glycerolipid biosynthesis > phosphatidylethanolamine (25); Lipid metabolism > glycerolipid biosynthesis > phosphatidylcholine (14); Lipid metabolism > glycerolipid biosynthesis > phosphatidylserine (2); Lipid metabolism > glycerolipid biosynthesis > phosphatidylglycerol (10); Lipid metabolism > glycerolipid biosynthesis > cardiolipin (3)
